(S)-3-hydroxy-3-methylglutaryl-CoA degradation in Allomyces macrogynus ATCC 38327

Class: Metabolic intermediate metabolism. Proteins placed by automatic annotation (unreviewed entries).

Sub-pathway: acetoacetate from (S)-3-hydroxy-3-methylglutaryl-CoA
Step 1 of 1: hydroxymethylglutaryl-CoA lyase (EC 4.1.3.4). Genes: AMAG_11268 (A0A0L0SWK7)
  (3S)-3-hydroxy-3-methylglutaryl-CoA = acetoacetate + acetyl-CoA [RHEA:24404]
